# alpha-Linolenic acid metabolism - Arthrobacter caoxuetaonis
KEGG pathway acao00592
Organism: Arthrobacter caoxuetaonis (Prokaryotes > Bacteria > Actinomycetota > Arthrobacter)
Genes are placed on KEGG's reference pathway by orthology. The organism may not use every step.
Class: Metabolism > Lipid metabolism

[Reactions]
OPC8-CoA => trans-2-Enoyl-OPC8-CoA. OPC8-CoA + FAD <=> trans-2-Enoyl-OPC8-CoA + FADH2 (R07888, EC 1.3.3.6). Catalysed by acyl-CoA oxidase: NF551_08530.
3-Oxo-OPC8-CoA => OPC6-CoA. OPC6-CoA + Acetyl-CoA <=> CoA + 3-Oxo-OPC8-CoA (R07891, EC 2.3.1.16). Catalysed by acetyl-CoA acyltransferase: NF551_07305, NF551_07365.
OPC6-CoA => trans-2-Enoyl-OPC6-CoA. OPC6-CoA + FAD <=> trans-2-Enoyl-OPC6-CoA + FADH2 (R07892, EC 1.3.3.6). Catalysed by acyl-CoA oxidase: NF551_08530.
3-Oxo-OPC6-CoA => OPC4-CoA. OPC4-CoA + Acetyl-CoA <=> CoA + 3-Oxo-OPC6-CoA (R07895, EC 2.3.1.16). Catalysed by acetyl-CoA acyltransferase: NF551_07305, NF551_07365.
OPC4-CoA => trans-2-Enoyl-OPC4-CoA. OPC4-CoA + FAD <=> trans-2-Enoyl-OPC4-CoA + FADH2 (R07896, EC 1.3.3.6). Catalysed by acyl-CoA oxidase: NF551_08530.
3-Oxo-OPC4-CoA => (+)-7-Isojasmonic acid CoA. (+)-7-Isojasmonic acid CoA + Acetyl-CoA <=> CoA + 3-Oxo-OPC4-CoA (R07899, EC 2.3.1.16). Catalysed by acetyl-CoA acyltransferase: NF551_07305, NF551_07365.
